# Photosynthesis > photophosphorylation > ATP synthase complex > peripheral CF1 subcomplex > subunit epsilon

Organism: Manihot esculenta
Source: MapMan bin assignment (MapMan store resource 540)

Genes assigned to this bin (1):
- atpE (ATP synthase CF1 epsilon subunit)

Identifier: 1.1.9.2.5
Parent bin: Photosynthesis > photophosphorylation > ATP synthase complex > peripheral CF1 subcomplex
